Bradyrhizobium ottawaense OO100

Carbohydrate-active enzymes of this genome, by CAZy family (locus or protein name [GenBank protein]).
Taxonomy ID: 931866
Lineage: cellular organisms; Bacteria; Pseudomonadati; Pseudomonadota; Alphaproteobacteria; Hyphomicrobiales; Nitrobacteraceae; Bradyrhizobium
Glycoside Hydrolases (GH) in 51 proteins; GlycosylTransferases (GT) in 72 proteins; Carbohydrate Esterases (CE) in 9 proteins; Carbohydrate-Binding Modules (CBM) in 5 proteins

GH1 (2): WKW75_28780 [WYL66165.1]; WKW75_36240 [WYL67576.1]
GH3 (2): WKW75_35485 [WYL67442.1]; WKW75_21260 (NagZ) [WYL64742.1]
GH5 (2): WKW75_02910 [WYL68903.1]; WKW75_00525 [WYL68462.1]
GH10 (1): WKW75_08930 [WYL69931.1]
GH12 (2): WKW75_05515 [WYL69377.1]; WKW75_07600 [WYL69701.1]
GH13 (5): WKW75_01305 [WYL68608.1]; WKW75_31300 (TreS) [WYL66637.1]; WKW75_31320 (TreY) [WYL66641.1]; WKW75_31295 [WYL66636.1]; WKW75_01310 [WYL68609.1]
GH15 (1): WKW75_31285 [WYL66634.1]
GH16 (3): WKW75_09685 [WYL70073.1]; WKW75_09630 [WYL70063.1]; WKW75_36245 [WYL67577.1]
GH17 (1): WKW75_20815 [WYL64662.1]
GH17+GT2 (1): WKW75_20825 [WYL64664.1]
GH19 (1): WKW75_33255 [WYL67022.1]
GH23 (8): WKW75_30760 [WYL66533.1]; WKW75_37610 [WYL67814.1]; WKW75_11835 [WYL70471.1]; WKW75_23080 [WYL65082.1]; WKW75_25215 [WYL65491.1]; WKW75_21335 [WYL64757.1]; WKW75_10100 [WYL72023.1]; WKW75_22785 [WYL72136.1]
GH28 (1): WKW75_07715 [WYL69717.1]
GH39 (1): WKW75_10065 [WYL70138.1]
GH77 (1): WKW75_31290 (MalQ) [WYL66635.1]
GH88 (1): WKW75_06695 [WYL69567.1]
GH102 (1): WKW75_40570 [WYL68363.1]
GH103 (7): WKW75_34065 [WYL67174.1]; WKW75_10400 [WYL70199.1]; WKW75_21125 [WYL64716.1]; WKW75_04880 [WYL71975.1]; WKW75_19405 [WYL71884.1]; WKW75_16680 [WYL71366.1]; WKW75_30910 [WYL66562.1]
GH172 (1): WKW75_16665 [WYL71363.1]
GH176 (1): WKW75_12070 [WYL70513.1]
GHnc (5): WKW75_31620 [WYL66700.1]; WKW75_38740 [WYL68026.1]; WKW75_08950 [WYL69934.1]; WKW75_09135 [WYL69971.1]; WKW75_10045 [WYL70134.1]
GT2 (23): WKW75_40935 [WYL72454.1]; WKW75_19870 [WYL64488.1]; WKW75_07840 (NodC) [WYL69738.1]; WKW75_27670 [WYL65952.1]; WKW75_15735 [WYL71189.1]; WKW75_15670 [WYL71176.1]; WKW75_27660 [WYL65950.1]; WKW75_35305 [WYL67406.1]; WKW75_42030 (fragment) [WYL72359.1]; WKW75_01705 [WYL68684.1]; WKW75_35300 [WYL67405.1]; WKW75_24650 (fragment) [WYL72144.1]; WKW75_31025 [WYL66585.1]; WKW75_01710 [WYL68685.1]; WKW75_42065 [WYL72519.1]; WKW75_35085 [WYL67365.1]; WKW75_09650 [WYL70067.1]; WKW75_25840 [WYL65606.1]; WKW75_25595 [WYL65562.1]; WKW75_33170 [WYL67005.1]; WKW75_42060 [WYL72364.1]; WKW75_10405 [WYL70200.1]; WKW75_09635 [WYL70064.1]
GT4 (15): WKW75_10060 [WYL70137.1]; WKW75_10070 [WYL70139.1]; WKW75_42050 [WYL72362.1]; WKW75_10025 [WYL70130.1]; WKW75_27740 [WYL65966.1]; WKW75_27305 [WYL65880.1]; WKW75_12060 [WYL70511.1]; WKW75_30670 [WYL66516.1]; WKW75_14925 [WYL71042.1]; WKW75_27165 [WYL65854.1]; WKW75_22375 [WYL64950.1]; WKW75_09675 [WYL70071.1]; WKW75_42020 (fragment) [WYL72357.1]; WKW75_10075 [WYL70140.1]; WKW75_19365 [WYL71876.1]
GT4+GT2 (1): WKW75_42120 [WYL72374.1]
GT5 (2): WKW75_12190 (GlgA) [WYL70535.1]; WKW75_29850 (GlgA) [WYL66364.1]
GT9 (1): WKW75_27300 (WaaF) [WYL65879.1]
GT19 (1): WKW75_21695 (LpxB) [WYL64826.1]
GT20 (1): WKW75_38930 [WYL68058.1]
GT23 (1): WKW75_07870 [WYL69743.1]
GT26 (2): WKW75_35320 [WYL67409.1]; WKW75_15675 [WYL71177.1]
GT28 (1): WKW75_30505 (MurG) [WYL66487.1]
GT30 (1): WKW75_35030 [WYL67354.1]
GT32 (1): WKW75_39820 [WYL68225.1]
GT35 (1): WKW75_36785 [WYL67680.1]
GT39 (1): WKW75_10245 [WYL70171.1]
GT41 (4): WKW75_25755 [WYL65592.1]; WKW75_19935 [WYL64499.1]; WKW75_19920 [WYL72105.1]; WKW75_19925 [WYL64498.1]
GT51 (5): WKW75_19855 (PbpC) [WYL72104.1]; WKW75_01355 [WYL68617.1]; WKW75_13885 [WYL70845.1]; WKW75_19070 [WYL71819.1]; WKW75_01540 (MtgA) [WYL68654.1]
GT119 (1): WKW75_30510 (FtsW) [WYL66488.1]
GT121 (1): WKW75_27285 [WYL65876.1]
GTnc (7): WKW75_10765 [WYL70268.1]; WKW75_27655 [WYL65949.1]; WKW75_15720 [WYL71186.1]; WKW75_27275 [WYL65874.1]; WKW75_09640 (fragment) [WYL70065.1]; WKW75_24655 (fragment) [WYL65385.1]; WKW75_15680 (WecB) [WYL71178.1]
CE4 (7): WKW75_40165 [WYL68290.1]; WKW75_18045 [WYL71621.1]; WKW75_23245 [WYL65115.1]; WKW75_28700 (PuuE) [WYL66149.1]; WKW75_23240 [WYL65114.1]; WKW75_37540 (fragment) [WYL67803.1]; WKW75_07835 (NodB) [WYL69737.1]
CE8 (1): WKW75_07720 [WYL69718.1]
CE11 (1): WKW75_30470 (LpxC) [WYL66480.1]
CBM48+GH13 (3): WKW75_31315 (TreZ) [WYL66640.1]; WKW75_31305 (GlgB) [WYL66638.1]; WKW75_31310 (GlgX) [WYL66639.1]
CBM50 (1): WKW75_39165 [WYL68102.1]
CBM50+CBM50 (1): WKW75_21205 [WYL64732.1]